Organism: Vibrio nigripulchritudo. Proteins placed by automatic annotation (unreviewed entries).

Member: phosphatidylglycerol--prolipoprotein diacylglyceryl transferase (EC 2.5.1.145). Genes: lgt (VIBNI_A0332, U4K8W5)
  L-cysteinyl-[prolipoprotein] + a 1,2-diacyl-sn-glycero-3-phospho-(1'-sn-glycerol) = an S-1,2-diacyl-sn-glyceryl-L-cysteinyl-[prolipoprotein] + sn-glycerol 1-phosphate + H(+) [RHEA:56712]

Pathway: lipoprotein biosynthesis (diacylglyceryl transfer) (protein modification) in Vibrio nigripulchritudo.
